Organism: Salicibibacter kimchii. Proteins placed by automatic annotation (unreviewed entries).

Sub-pathway: sulfite from sulfate
Step 1 of 3: sulfate adenylyltransferase (EC 2.7.7.4). Genes: sat (DT065_05745, A0A345BX91)
  sulfate + ATP + H(+) = adenosine 5'-phosphosulfate + diphosphate [RHEA:18133]
Step 2 of 3: adenylyl-sulfate kinase (EC 2.7.1.25). Genes: cysC (DT065_05740, A0A345BX90)
  adenosine 5'-phosphosulfate + ATP = 3'-phosphoadenylyl sulfate + ADP + H(+) [RHEA:24152]

Sub-pathway: hydrogen sulfide from sulfite (NADPH route)
Step 1 of 1: assimilatory sulfite reductase (NADPH) (EC 1.8.1.2). Genes: cysI (DT065_09565, A0A345BZ57)
  hydrogen sulfide + 3 NADP(+) + 3 H2O = sulfite + 3 NADPH + 4 H(+) [RHEA:13801]

Pathway: hydrogen sulfide biosynthesis (sulfur metabolism) in Salicibibacter kimchii.
